L-methionine biosynthesis via de novo pathway in Polynucleobacter duraquae

Class: Amino-acid biosynthesis. Proteins placed by automatic annotation (unreviewed entries).

Sub-pathway: L-homoserine from L-aspartate
Step 1 of 3: aspartate kinase (EC 2.7.2.4). Genes: CL55_00009790 (A0A0E3ZJV7)
  L-aspartate + ATP = 4-phospho-L-aspartate + ADP [RHEA:23776]
Step 2 of 3: aspartate-semialdehyde dehydrogenase (EC 1.2.1.11). Genes: asd (CL55_00011140, A0A0E3ZM98)
  L-aspartate 4-semialdehyde + phosphate + NADP(+) = 4-phospho-L-aspartate + NADPH + H(+) [RHEA:24284]

Sub-pathway: O-succinyl-L-homoserine from L-homoserine
Step 1 of 1: homoserine O-succinyltransferase (EC 2.3.1.46). Genes: metXS (CL55_00019960, A0A0E3V1P3)
  L-homoserine + succinyl-CoA = O-succinyl-L-homoserine + CoA [RHEA:22008]

Sub-pathway: L-homocysteine from O-succinyl-L-homoserine
Step 1 of 1. Genes: metZ (CL55_00011030, A0A0E3ZLZ3)
  O-succinyl-L-homoserine + hydrogen sulfide = L-homocysteine + succinate [RHEA:27826]

Sub-pathway: L-methionine from L-homocysteine (MetH route)
Step 1 of 1: methionine synthase (EC 2.1.1.13). Genes: CL55_00019640 (A0A0E3ZNP6)
  (6S)-5-methyl-5,6,7,8-tetrahydrofolate + L-homocysteine = (6S)-5,6,7,8-tetrahydrofolate + L-methionine [RHEA:11172]

Not placed at a step:
Other members. Genes: CL55_00014870 (A0A0E3ZMK9)
